Organism: Actinidia chinensis
Source: MapMan bin assignment (PLAZA 5.0)

Genes assigned to this bin (2):
- Actinidia08826
- Actinidia16015

MapMan bin: Amino acid metabolism > degradation > aromatic amino acid > aromatic-amino-acid aminotransferase
Identifier: 4.2.8.1
Parent bin: Amino acid metabolism > degradation > aromatic amino acid
